Havcr2
Organism: Rattus norvegicus (translated from human by orthology)
Identifier: P0C0K5
Protein name: Hepatitis A virus cellular receptor 2 homolog

Regulation collected from pathway and interaction resources:
A6HDR3 activates Havcr2 [PhosphoSite, REACH, SIGNOR, Sparser, iPTMnet; PMID 17069754, 26492563, 27757304, 31848194, 32986360]
A6HH79 acts on Havcr2 [CellChatDB, CellPhoneDB, CellTalkDB, ICELLNET, InnateDB, LRdb, SPIKE, connectomeDB2020, iTALK; PMID 27192565, 16286920, 23967307, 22437870, 18617884]
Ceacam1 (Cell adhesion molecule CEACAM1) acts on Havcr2 [ICELLNET, InnateDB, connectomeDB2020; PMID 25363763, 27192565, 26982724]
Hmgb1 acts on Havcr2 [Cellinker, ICELLNET, connectomeDB2020; PMID 23519706, 22842346, 27192565]
Hmgb1-ps34 acts on Havcr2 [Cellinker, ICELLNET, connectomeDB2020; PMID 23519706, 22842346, 27192565]
LOC108349532 acts on Havcr2 [Cellinker, ICELLNET, connectomeDB2020; PMID 23519706, 22842346, 27192565]
LOC134483981 acts on Havcr2 [Cellinker, ICELLNET, connectomeDB2020; PMID 23519706, 22842346, 27192565]
Smad2 (SMAD family member 2) induces transcription of Havcr2 [NTNU.Curated; PMID 23213314]
Smad4 (SMAD family member 4) induces transcription of Havcr2 [ExTRI, NTNU.Curated; PMID 23213314]
Binding partners, no direction known: Havcr2 [HINT, HPRD; PMID 32313722, 34597046, 14556006]